# Th17 cell differentiation - Theropithecus gelada (gelada)
KEGG pathway tge04659
Organism: Theropithecus gelada (gelada) (Eukaryotes > Animals > Mammals > Primates)
Derived from the reference map by orthology, which does not show that the pathway is active here.
Class: Organismal Systems > Immune system

Interleukin (IL)-17-producing helper T (Th17) cells serve as a subset of CD4+ T cells involved in epithelial cell- and neutrophil mediated immune responses against extracellular microbes and in the pathogenesis of autoimmune diseases. In vivo, Th17 differentiation requires antigen presentation and co-stimulation, and activation of antigen presenting-cells (APCs) to produce TGF-beta, IL-6, IL-1, IL-23 and IL-21. This initial activation results in the activation and up-regulation of STAT3, ROR(gamma)t and other transcriptional factors in CD4+ T cells, which bind to the promoter regions of the IL-17, IL-21 and IL-22 genes and induce IL-17, IL-21 and IL-22. In contrast, the differentiation of Th17 cells and their IL-17 expression are negatively regulated by IL-2, Th2 cytokine IL-4, IL-27 and Th1 cytokine IFN-gamma through STAT5, STAT6 and STAT1 activation, respectively. Retinoid acid and the combination of IL-2 and TGF-beta upregulate Foxp3, which also downregulates cytokines like IL-17 and IL-21. The inhibition of Th17 differentiation may serve as a protective strategy to 'fine-tune' the expression IL-17 so it does not cause excessive inflammation. Thus, balanced differentiation of Th cells is crucial for immunity and host protection.

Interactions and regulation (reference wiring, genes placed by orthology):
IL1B activates IL1R1/IL1RAP.
IL1R1/IL1RAP indirectly activates MAPK14 group (MAPK14, MAPK13, MAPK11, MAPK12) and MTOR.
MTOR indirectly induces expression of IRF4, RORC and RORA.
MAPK14 group indirectly induces expression of IRF4, RORC and RORA.
TGFB1 activates TGFBR1/TGFBR2.
TGFBR1/TGFBR2 activates SMAD2/SMAD3/SMAD4.
SMAD2/SMAD3/SMAD4 induces expression of RORC, RORA and IL23R/IL12RB1.
IL21 activates the complex of JAK1/JAK3 + IL21R/IL2RG.
IL6 activates the complex of JAK1/JAK2 + IL6R/IL6ST.
IL23A activates the complex of JAK2 + TYK2 + IL23R/IL12RB1.
IL21R/IL2RG activates STAT3.
STAT3 induces expression of RORC, RORA, HIF1A, IL23R/IL12RB1, IL17A, IL17F, IL21 and IL22.
IL6R/IL6ST activates STAT3.
IL23R/IL12RB1 activates STAT3.
CD4 binds LCK.
LCK activates ZAP70.
ZAP70 activates LAT.
LAT activates PLCG1.
LAT indirectly activates MAPK3/MAPK1, MAPK14 group and MAPK10/MAPK9/MAPK8.
PLCG1 activates D-myo-Inositol 1,4,5-trisphosphate and Diacylglycerol.
Diacylglycerol activates PRKCQ.
MAPK14 group activates JUN by phosphorylation.
MAPK3/MAPK1 activates FOS by phosphorylation.
MAPK10/MAPK9/MAPK8 activates JUN by phosphorylation.
Calcium cation activates PPP3CA group (PPP3CA, PPP3CC, PPP3CB, PPP3R1, PPP3R2).
PPP3CA group activates NFATC2/NFATC3 by dephosphorylation.
NFATC2/NFATC3 induces expression of IL17A, IL17F, IL21 and IL22.
The complex of HSP90AB1/HSP90AA1 + AHR indirectly activates IL17A, IL17F, IL21 and IL22.
The complex of RORC + RORA induces expression of IL17A, IL17F, IL21 and IL22.
The complex of 112620195 [TRBV] group (112620195 [TRBV], 112620205 [TRBV], 112621713 [TRBV], 112621718 [TRBV]) + CD3E + CD3G + CD3D + CD247 binds ZAP70.
CHUK group (CHUK, IKBKB, IKBKG, 112616847 [IKBKG]) phosphorylates NFKBIB/NFKBIA/NFKBIE.
IL4 activates the complex of JAK1/JAK3 + IL4R/IL2RG.
IL4R/IL2RG activates STAT6.
STAT6 induces expression of GATA3.
GATA3 represses expression of RORC.
IL27/EBI3 activates the complex of IL27RA + JAK1/JAK2 + TYK2.
IFNG activates the complex of JAK1/JAK2 + IFNGR1/IFNGR2.
IL27RA activates STAT1.
STAT1 induces expression of TBX21.
IFNGR1/IFNGR2 activates STAT1.
TBX21 inhibits RUNX1.
RUNX1 induces expression of RORC.
SMAD2/SMAD3/SMAD4 induces expression of FOXP3.
IL2 activates the complex of JAK1/JAK3 + IL2RA/IL2RB/IL2RG.
Retinoate indirectly activates the complex of RARA + RXRA/RXRB/RXRG.
The complex of RARA + RXRA/RXRB/RXRG induces expression of FOXP3.
IL2RA/IL2RB/IL2RG activates STAT5B/112610117 [STAT5A].
STAT5B/112610117 [STAT5A] induces expression of FOXP3.
FOXP3 binds RUNX1.
FOXP3 inhibits RORC.
RORC induces expression of IL17A, IL17F, IL21 and IL22.

Genes:
PLCG1 (112632711): 1-phosphatidylinositol 4,5-bisphosphate phosphodiesterase gamma-1 [K01116; EC 3.1.4.11]
NFKB1 (112624752): nuclear factor NF-kappa-B p105 subunit isoform X1 [K02580]
NFKBIB (112612950): NF-kappa-B inhibitor beta isoform X1 [K02581]
HSP90AB1 (112623675): heat shock protein HSP 90-beta isoform X1 [K04079]
HSP90AA1 (112628278): heat shock protein HSP 90-alpha [K04079]
PPP3CA (112624557): serine/threonine-protein phosphatase 2B catalytic subunit alpha isoform isoform X1 [K04348; EC 3.1.3.16]
PPP3CC (112630471): serine/threonine-protein phosphatase 2B catalytic subunit gamma isoform isoform X1 [K04348; EC 3.1.3.16]
PPP3CB (112631469): serine/threonine-protein phosphatase 2B catalytic subunit beta isoform isoform X1 [K04348; EC 3.1.3.16]
MAPK3 (112614214): mitogen-activated protein kinase 3 isoform X1 [K04371; EC 2.7.11.24]
MAPK1 (112632792): mitogen-activated protein kinase 1 isoform X1 [K04371; EC 2.7.11.24]
FOS (112628560): proto-oncogene c-Fos isoform X1 [K04379]
IL1R1 (112604908): interleukin-1 receptor type 1 isoform X1 [K04386]
TGFBR2 (112618545): TGF-beta receptor type-2 isoform X1 [K04388; EC 2.7.11.30]
MAPK10 (112624632): mitogen-activated protein kinase 10 isoform X1 [K04440; EC 2.7.11.24]
MAPK9 (112626308): mitogen-activated protein kinase 9 isoform X1 [K04440; EC 2.7.11.24]
MAPK8 (112631631): mitogen-activated protein kinase 8 isoform X1 [K04440; EC 2.7.11.24]
MAPK14 (112622701): mitogen-activated protein kinase 14 isoform X1 [K04441; EC 2.7.11.24]
MAPK13 (112623522): mitogen-activated protein kinase 13 isoform X1 [K04441; EC 2.7.11.24]
MAPK11 (112633066): mitogen-activated protein kinase 11 [K04441; EC 2.7.11.24]
MAPK12 (112633654): mitogen-activated protein kinase 12 isoform X1 [K04441; EC 2.7.11.24]
JAK2 (112608270): tyrosine-protein kinase JAK2 isoform X1 [K04447; EC 2.7.10.2]
JUN (112619625): transcription factor AP-1 [K04448]
CHUK (112632013): inhibitor of nuclear factor kappa-B kinase subunit alpha isoform X1 [K04467; EC 2.7.11.10]
SMAD2 (112611391): mothers against decapentaplegic homolog 2 isoform X1 [K04500]
SMAD4 (112611379): mothers against decapentaplegic homolog 4 isoform X1 [K04501]
IL1B (112604696): interleukin-1 beta isoform X1 [K04519]
TGFBR1 (112608164): TGF-beta receptor type-1 isoform X1 [K04674; EC 2.7.11.30]
IFNG (112634767): interferon gamma [K04687]
STAT3 (112608953): signal transducer and activator of transcription 3 isoform X1 [K04692]
IL1RAP (112619670): interleukin-1 receptor accessory protein isoform X1 [K04723]
NFKBIA (112628601): NF-kappa-B inhibitor alpha [K04734]
RELA (112605794): transcription factor p65 isoform X1 [K04735]
IL6R (112626795): interleukin-6 receptor subunit alpha isoform X1 [K05055]
IL6ST (112625906): interleukin-6 receptor subunit beta isoform X1 [K05060]
IL12RB1 (112612745): interleukin-12 receptor subunit beta-1 isoform X1 [K05063]
IL23R (112634698): interleukin-23 receptor [K05065]
IL2RA (112631620): interleukin-2 receptor subunit alpha isoform X1 [K05068]
IL2RB (112633515): interleukin-2 receptor subunit beta isoform X1 [K05069]
IL2RG (112615453): cytokine receptor common subunit gamma isoform X1 [K05070]
IL4R (112614423): interleukin-4 receptor subunit alpha isoform X1 [K05071]
IL21R (112614329): interleukin-21 receptor isoform X1 [K05075]
IFNGR1 (112622388): interferon gamma receptor 1 isoform X1 [K05132]
IFNGR2 (112620311): interferon gamma receptor 2 [K05133]
IL6 (112621592): interleukin-6 isoform X1 [K05405]
IL23A (112634338): interleukin-23 subunit alpha [K05426]
IL2 (112624904): interleukin-2 [K05429]
IL4 (112626412): interleukin-4 isoform X1 [K05430]
IL21 (112625044): interleukin-21 [K05434]
IL22 (112634913): interleukin-22 [K05445]
IL17A (112623379): interleukin-17A [K05489]
IL17F (112623541): interleukin-17F [K05494]
LCK (112629154): tyrosine-protein kinase Lck isoform X1 [K05856; EC 2.7.10.2]
NFKBIE (112623680): LOW QUALITY PROTEIN: NF-kappa-B inhibitor epsilon [K05872]
PPP3R1 (112604751): calcineurin subunit B type 1 isoform X1 [K06268]
PPP3R2 (112608621): calcineurin subunit B type 2 [K06268]
CD3D (112606384): T-cell surface glycoprotein CD3 delta chain isoform X1 [K06450]
CD3E (112606383): T-cell surface glycoprotein CD3 epsilon chain [K06451]
CD3G (112606382): T-cell surface glycoprotein CD3 gamma chain [K06452]
CD247 (112622629): T-cell surface glycoprotein CD3 zeta chain isoform X1 [K06453]
CD4 (112634139): T-cell surface glycoprotein CD4 isoform X1 [K06454]
112622042: MHC class II antigen [K06752]
112622043: MHC class II antigen [K06752]
112622088: MHC class II antigen [K06752]
112622413: MHC class II antigen [K06752]
112622414: MHC class II antigen [K06752]
112622415: MHC class II antigen [K06752]
112622416: MHC class II antigen [K06752]
112622558: MHC class II antigen [K06752]
112622838: MHC class II antigen [K06752]
112622959: MHC class II antigen [K06752]
112623006: MHC class II antigen [K06752]
112623007: MHC class II antigen [K06752]
112623510: MHC class II antigen [K06752]
112623518: MHC class II antigen [K06752]
112623519: MHC class II antigen [K06752]
MTOR (112623568): serine/threonine-protein kinase mTOR [K07203; EC 2.7.11.1]
IKBKB (112629970): inhibitor of nuclear factor kappa-B kinase subunit beta isoform X1 [K07209; EC 2.7.11.10]
IKBKG (112616513): NF-kappa-B essential modulator isoform X1 [K07210]
112616847: NF-kappa-B essential modulator-like [K07210]
ZAP70 (112604729): tyrosine-protein kinase ZAP-70 isoform X1 [K07360; EC 2.7.10.2]
LAT (112614229): linker for activation of T-cells family member 1 [K07362]
HIF1A (112629175): hypoxia-inducible factor 1-alpha isoform X1 [K08268]
RUNX1 (112620453): runt-related transcription factor 1 isoform X1 [K08367]
RXRA (112608151): retinoic acid receptor RXR-alpha isoform X1 [K08524]
RXRB (112622109): retinoic acid receptor RXR-beta isoform X1 [K08525]
RXRG (112629339): retinoic acid receptor RXR-gamma isoform X1 [K08526]
RARA (112609757): retinoic acid receptor alpha isoform X1 [K08527]
RORA (112627397): nuclear receptor ROR-alpha isoform X1 [K08532]
RORC (112630324): nuclear receptor ROR-gamma [K08534]
AHR (112621224): aryl hydrocarbon receptor [K09093]
IRF4 (112622711): interferon regulatory factor 4 isoform X1 [K09445]
FOXP3 (112616491): forkhead box protein P3 isoform X1 [K10163]
TBX21 (112609811): T-box transcription factor TBX21 [K10166]
112620195: T-cell receptor beta chain V region [K10785]
112620205: T-cell receptor beta chain V region [K10785]
112621713: T-cell receptor beta chain V region [K10785]
112621718: T-cell receptor beta chain V region [K10785]
JAK1 (112620491): tyrosine-protein kinase JAK1 isoform X1 [K11217; EC 2.7.10.2]
JAK3 (112613336): tyrosine-protein kinase JAK3 [K11218; EC 2.7.10.2]
TYK2 (112613284): non-receptor tyrosine-protein kinase TYK2 [K11219; EC 2.7.10.2]
STAT1 (112635950): signal transducer and activator of transcription 1-alpha/beta isoform X1 [K11220]
112610117: signal transducer and activator of transcription 5A [K11223]
STAT5B (112610116): signal transducer and activator of transcription 5B [K11224]
STAT6 (112634440): signal transducer and activator of transcription 6 isoform X1 [K11225]
TGFB1 (112612158): transforming growth factor beta-1 isoform X1 [K13375]
NFATC2 (112632883): nuclear factor of activated T-cells, cytoplasmic 2 isoform X1 [K17332]
NFATC3 (112614067): nuclear factor of activated T-cells, cytoplasmic 3 isoform X1 [K17333]
GATA3 (112632095): LOW QUALITY PROTEIN: trans-acting T-cell-specific transcription factor GATA-3 [K17895]
PRKCQ (112631148): protein kinase C theta type isoform X1 [K18052; EC 2.7.11.13]
IL27RA (112612571): interleukin-27 receptor subunit alpha [K19598]
IL27 (112614578): interleukin-27 subunit alpha isoform X1 [K22629]
SMAD3 (112628064): mothers against decapentaplegic homolog 3 isoform X1 [K23605]
EBI3 (112612553): interleukin-27 subunit beta [K24476]
